# Pentose and glucuronate interconversions - Sturnus vulgaris (common starling)
KEGG pathway svg00040
Organism: Sturnus vulgaris (common starling) (Eukaryotes > Animals > Birds > Passeriformes)
Derived from the reference map by orthology, which does not show that the pathway is active here.
Class: Metabolism > Carbohydrate metabolism

Glucuronate pathway (uronate pathway) (module M00014, complete in this genome):
1. UDP-glucose <=> UDP-glucuronate. UDP-glucose + H2O + 2 NAD+ <=> UDP-glucuronate + 2 NADH + 2 H+ (R00286, EC 1.1.1.22). Catalysed by UDPglucose 6-dehydrogenase: UGDH (106850032).
2. UDP-glucuronate <=> beta-D-Glucuronoside. UDP-glucuronate + ROH <=> UDP + beta-D-Glucuronoside (R01383, EC 2.4.1.17). Catalysed by glucuronosyltransferase: 106861490, 106862846, 106863626, 106863627.
3. beta-D-Glucuronoside => D-Glucuronate. H2O + beta-D-Glucuronoside <=> D-Glucuronate + Alcohol (R01478, EC 3.2.1.31). Catalysed by beta-glucuronidase: GUSB (106853355); klotho: KL (106861404).
4. D-Glucuronate <=> L-Gulonate. L-Gulonate + NADP+ <=> D-Glucuronate + NADPH + H+ (R01481, EC 1.1.1.2). Catalysed by alcohol dehydrogenase (NADP+): AKR1A1 (106850611).
5. L-Gulonate <=> 3-Dehydro-L-gulonate. L-Gulonate + NAD+ <=> 3-Dehydro-L-gulonate + NADH + H+ (R02640, EC 1.1.1.45). Catalysed by L-gulonate 3-dehydrogenase: CRYL1 (106854023).
6. 3-Dehydro-L-gulonate <=> L-Xylulose. 3-Dehydro-L-gulonate <=> L-Xylulose + CO2 (R01905, EC 4.1.1.34). Catalysed by dehydro-L-gulonate decarboxylase: BKGD (106853982).
7. L-Xylulose <=> Xylitol. Xylitol + NADP+ <=> L-Xylulose + NADPH + H+ (R01904, EC 1.1.1.10). Catalysed by L-xylulose reductase: DCXR (106859927).
8. Xylitol <=> D-Xylulose. Xylitol + NAD+ <=> D-Xylulose + NADH + H+ (R01896, EC 1.1.1.14). Catalysed by L-iditol 2-dehydrogenase: SORD (106861563).
9. D-Xylulose <=> D-Xylulose 5-phosphate. ATP + D-Xylulose <=> ADP + D-Xylulose 5-phosphate (R01639, EC 2.7.1.17). Catalysed by xylulokinase: XYLB (106851602).

Further reactions:
- D-Glucose 1-phosphate => UDP-glucose. UTP + D-Glucose 1-phosphate <=> Diphosphate + UDP-glucose (R00289, EC 2.7.7.9). Catalysed by UTP--glucose-1-phosphate uridylyltransferase: UGP2 (106861662).
- Xylitol <=> D-Xylose. Xylitol + NADP+ <=> D-Xylose + NADPH + H+ (R01431, EC 1.1.1.21). Catalysed by aldehyde reductase: 106849368, 106849437, 106849438, 106849439, 106849442.
- D-Ribulose 5-phosphate <=> D-Xylulose 5-phosphate (R01529, EC 5.1.3.1). Catalysed by ribulose-phosphate 3-epimerase: RPE (106863942).
- D-Ribulose <=> D-Ribulose 5-phosphate. ATP + D-Ribulose <=> ADP + D-Ribulose 5-phosphate (R01526, EC 2.7.1.47). Catalysed by D-ribulokinase: FGGY (106849740).
- L-Arabitol <=> L-Arabinose. L-Arabitol + NAD+ <=> L-Arabinose + NADH + H+ (R01758, EC 1.1.1.21). Catalysed by aldehyde reductase: 106849368, 106849437, 106849438, 106849439, 106849442.
- L-Arabitol <=> L-Arabinose. L-Arabitol + NADP+ <=> L-Arabinose + NADPH + H+ (R01759, EC 1.1.1.21). Catalysed by aldehyde reductase: 106849368, 106849437, 106849438, 106849439, 106849442.
- D-Ribitol 5-phosphate <=> CDP-ribitol. CTP + D-Ribitol 5-phosphate <=> Diphosphate + CDP-ribitol (R02921, EC 2.7.7.40). Catalysed by D-ribitol-5-phosphate cytidylyltransferase: CRPPA (106864756).

Modules complete in this genome:
- Ascorbate biosynthesis, animals, glucose-1P => ascorbate (M00129)
- Glucuronate pathway (uronate pathway) (M00014)
